A KEGG organism pathway
Organism: Drepanopeziza brunnea (Eukaryotes > Fungi > Ascomycetes > Leotiomycetes)
Genes are placed on KEGG's reference pathway by orthology. The organism may not use every step.

Reactions:
* 2-Aminoethylphosphonate => CMP-2-aminoethylphosphonate. CTP + 2-Aminoethylphosphonate <=> Diphosphate + CMP-2-aminoethylphosphonate (R04247, EC 2.7.7.14). Catalysed by ethanolamine-phosphate cytidylyltransferase: MBM_05052.
* CMP-2-aminoethylphosphonate => Diacylglyceryl-2-aminoethylphosphonate. CMP-2-aminoethylphosphonate + 1,2-Diacyl-sn-glycerol <=> CMP + Diacylglyceryl-2-aminoethylphosphonate (R04920, EC 2.7.8.1). Catalysed by ethanolaminephosphotransferase: MBM_03974, MBM_06270.
* N-Trimethyl-2-aminoethylphosphonate => CMP-N-trimethyl-2-aminoethylphosphonate. CTP + N-Trimethyl-2-aminoethylphosphonate <=> Diphosphate + CMP-N-trimethyl-2-aminoethylphosphonate (R02590, EC 2.7.7.15). Catalysed by choline-phosphate cytidylyltransferase: MBM_07158.

Name of this pathway: Phosphonate and phosphinate metabolism - Drepanopeziza brunnea
KEGG pathway mbe00440
Class: Metabolism > Metabolism of other amino acids
